Organism: Cajanus cajan
Source: PlantRegMap
Method: promoter motif matches that lie in conserved elements or pass the FunTFBS conservation filter

Targets with a functional binding site (FunTFBS) (565):
C.cajan_24764, C.cajan_43801, C.cajan_03644, C.cajan_32232, C.cajan_33352, C.cajan_20143, C.cajan_07595, C.cajan_42426, C.cajan_39848, C.cajan_13291, C.cajan_35160, C.cajan_19368, C.cajan_26347, C.cajan_16604, C.cajan_41437, C.cajan_39494, C.cajan_11719, C.cajan_06562, C.cajan_37233, C.cajan_13423, C.cajan_12998, C.cajan_12254, C.cajan_33119, C.cajan_19322, C.cajan_28671,
C.cajan_17075, C.cajan_19327, C.cajan_41442, C.cajan_14403, C.cajan_36737, C.cajan_31921, C.cajan_29480, C.cajan_30008, C.cajan_11049, C.cajan_25433, C.cajan_23507, C.cajan_27157, C.cajan_07386, C.cajan_38557, C.cajan_27600, C.cajan_06873, C.cajan_03744, C.cajan_32350, C.cajan_42262, C.cajan_27164, C.cajan_09128, C.cajan_23417, C.cajan_40404, C.cajan_20544, C.cajan_34762,
C.cajan_36106, C.cajan_27944, C.cajan_32506, C.cajan_19285, C.cajan_40012, C.cajan_00995, C.cajan_16911, C.cajan_44154, C.cajan_37307, C.cajan_10829, C.cajan_30893, C.cajan_35460, C.cajan_17549, C.cajan_14427, C.cajan_31815, C.cajan_30005, C.cajan_20136, C.cajan_28067, C.cajan_18233, C.cajan_30106, C.cajan_30482, C.cajan_09173, C.cajan_32294, C.cajan_47007, C.cajan_16845,
C.cajan_28587, C.cajan_38795, C.cajan_14221, C.cajan_07323, C.cajan_01553, C.cajan_17273, C.cajan_14970, C.cajan_18462, C.cajan_03072, C.cajan_39601, C.cajan_19801, C.cajan_46570, C.cajan_08998, C.cajan_39557, C.cajan_16694, C.cajan_09278, C.cajan_23306, C.cajan_44406, C.cajan_45427, C.cajan_39367, C.cajan_25704, C.cajan_21344, C.cajan_15839, C.cajan_21685, C.cajan_44573,
C.cajan_37959, C.cajan_19482, C.cajan_04790, C.cajan_35223, C.cajan_25585, C.cajan_17547, C.cajan_34421, C.cajan_37397, C.cajan_44159, C.cajan_30155, C.cajan_02257, C.cajan_33736, C.cajan_11717, C.cajan_00188, C.cajan_24578, C.cajan_07480, C.cajan_08381, C.cajan_35375, C.cajan_10156, C.cajan_23989, C.cajan_27868, C.cajan_24097, C.cajan_05584, C.cajan_23028, C.cajan_41271,
C.cajan_11929, C.cajan_44032, C.cajan_22846, C.cajan_34942, C.cajan_23876, C.cajan_35314, C.cajan_03536, C.cajan_04005, C.cajan_28511, C.cajan_32148, C.cajan_22917, C.cajan_07465, C.cajan_35412, C.cajan_23788, C.cajan_34126, C.cajan_11289, C.cajan_06827, C.cajan_09702, C.cajan_42375, C.cajan_10580, C.cajan_32861, C.cajan_02737, C.cajan_17591, C.cajan_18452, C.cajan_08516,
C.cajan_13293, C.cajan_09461, C.cajan_33104, C.cajan_24154, C.cajan_18751, C.cajan_28136, C.cajan_12742, C.cajan_24381, C.cajan_08239, C.cajan_45675, C.cajan_18092, C.cajan_22509, C.cajan_38364, C.cajan_32499, C.cajan_19229, C.cajan_00785, C.cajan_10855, C.cajan_25413, C.cajan_13307, C.cajan_00517, C.cajan_23170, C.cajan_03215, C.cajan_31743, C.cajan_37508, C.cajan_26632,
C.cajan_04287, C.cajan_26107, C.cajan_06488, C.cajan_16652, C.cajan_19389, C.cajan_24316, C.cajan_07424, C.cajan_11337, C.cajan_05710, C.cajan_30095, C.cajan_30399, C.cajan_29004, C.cajan_29339, C.cajan_29189, C.cajan_25463, C.cajan_07369, C.cajan_17162, C.cajan_46782, C.cajan_31905, C.cajan_39617, C.cajan_32115, C.cajan_37286, C.cajan_24136, C.cajan_37731, C.cajan_12343,
C.cajan_06988, C.cajan_41556, C.cajan_20154, C.cajan_04603, C.cajan_06839, C.cajan_16885, C.cajan_02394, C.cajan_35951, C.cajan_34772, C.cajan_04404, C.cajan_17304, C.cajan_06990, C.cajan_09496, C.cajan_33357, C.cajan_37034, C.cajan_43594, C.cajan_18169, C.cajan_34625, C.cajan_19756, C.cajan_09010, C.cajan_27232, C.cajan_22366, C.cajan_46780, C.cajan_21069, C.cajan_44169,
C.cajan_32862, C.cajan_19930, C.cajan_31870, C.cajan_01484, C.cajan_17076, C.cajan_25552, C.cajan_11908, C.cajan_12578, C.cajan_43533, C.cajan_31968, C.cajan_45824, C.cajan_34356, C.cajan_18902, C.cajan_28117, C.cajan_28453, C.cajan_04900, C.cajan_16214, C.cajan_05240, C.cajan_00833, C.cajan_17281, C.cajan_09573, C.cajan_00693, C.cajan_02444, C.cajan_20584, C.cajan_06948,
C.cajan_36347, C.cajan_40315, C.cajan_23545, C.cajan_18472, C.cajan_40808, C.cajan_04233, C.cajan_17974, C.cajan_23677, C.cajan_18808, C.cajan_07510, C.cajan_31610, C.cajan_18249, C.cajan_30900, C.cajan_09544, C.cajan_35374, C.cajan_26745, C.cajan_14461, C.cajan_01566, C.cajan_24205, C.cajan_40723, C.cajan_03645, C.cajan_03399, C.cajan_18637, C.cajan_19670, C.cajan_21530,
C.cajan_34848, C.cajan_16884, C.cajan_07529, C.cajan_01838, C.cajan_03946, C.cajan_15470, C.cajan_12812, C.cajan_24948, C.cajan_45564, C.cajan_33344, C.cajan_21536, C.cajan_19584, C.cajan_21241, C.cajan_02616, C.cajan_27685, C.cajan_19557, C.cajan_08701, C.cajan_10348, C.cajan_08081, C.cajan_09766, C.cajan_34110, C.cajan_24838, C.cajan_03787, C.cajan_05998, C.cajan_08897,
C.cajan_29504, C.cajan_16431, C.cajan_30451, C.cajan_33930, C.cajan_40495, C.cajan_20399, C.cajan_04372, C.cajan_08494, C.cajan_45019, C.cajan_06129, C.cajan_36654, C.cajan_03236, C.cajan_31914, C.cajan_25438, C.cajan_34055, C.cajan_33109, C.cajan_15406, C.cajan_11707, C.cajan_38023, C.cajan_26580, C.cajan_02029, C.cajan_06592, C.cajan_09503, C.cajan_12145, C.cajan_36844,
C.cajan_35491, C.cajan_22817, C.cajan_05856, C.cajan_27974, C.cajan_35731, C.cajan_05817, C.cajan_27591, C.cajan_01741, C.cajan_18837, C.cajan_29433, C.cajan_03259, C.cajan_24077, C.cajan_21053, C.cajan_11228, C.cajan_45315, C.cajan_04754, C.cajan_00644, C.cajan_04280, C.cajan_07924, C.cajan_05719, C.cajan_13798, C.cajan_40512, C.cajan_15314, C.cajan_42574, C.cajan_09971,
C.cajan_08959, C.cajan_09614, C.cajan_23164, C.cajan_38521, C.cajan_13036, C.cajan_01315, C.cajan_32952, C.cajan_17278, C.cajan_11327, C.cajan_06275, C.cajan_16283, C.cajan_41184, C.cajan_05096, C.cajan_12997, C.cajan_14913, C.cajan_26876, C.cajan_22584, C.cajan_33421, C.cajan_07003, C.cajan_44440, C.cajan_28960, C.cajan_24565, C.cajan_08380, C.cajan_26667, C.cajan_03033,
C.cajan_42284, C.cajan_04049, C.cajan_34240, C.cajan_32935, C.cajan_13437, C.cajan_46355, C.cajan_40269, C.cajan_23233, C.cajan_39683, C.cajan_31484, C.cajan_15178, C.cajan_21855, C.cajan_26243, C.cajan_23044, C.cajan_22984, C.cajan_02123, C.cajan_33555, C.cajan_45758, C.cajan_12313, C.cajan_01355, C.cajan_36213, C.cajan_26591, C.cajan_09523, C.cajan_03906, C.cajan_39983,
C.cajan_05319, C.cajan_29767, C.cajan_28219, C.cajan_05727, C.cajan_14399, C.cajan_09367, C.cajan_16485, C.cajan_11843, C.cajan_09006, C.cajan_08028, C.cajan_16904, C.cajan_07750, C.cajan_07798, C.cajan_39014, C.cajan_04229, C.cajan_39465, C.cajan_39869, C.cajan_23318, C.cajan_10525, C.cajan_38069, C.cajan_21326, C.cajan_46650, C.cajan_23436, C.cajan_37319, C.cajan_11288,
C.cajan_09092, C.cajan_22561, C.cajan_04682, C.cajan_19651, C.cajan_19761, C.cajan_29823, C.cajan_38367, C.cajan_10193, C.cajan_08881, C.cajan_45563, C.cajan_30855, C.cajan_11039, C.cajan_39785, C.cajan_35489, C.cajan_05875, C.cajan_01792, C.cajan_30662, C.cajan_08443, C.cajan_22496, C.cajan_40667, C.cajan_13245, C.cajan_43668, C.cajan_17939, C.cajan_14273, C.cajan_10641,
C.cajan_04003, C.cajan_03389, C.cajan_05512, C.cajan_41301, C.cajan_14816, C.cajan_19268, C.cajan_15340, C.cajan_15584, C.cajan_11838, C.cajan_39191, C.cajan_14471, C.cajan_12087, C.cajan_01641, C.cajan_36210, C.cajan_44865, C.cajan_04253, C.cajan_01989, C.cajan_22774, C.cajan_39921, C.cajan_36244, C.cajan_43791, C.cajan_17051, C.cajan_12671, C.cajan_37611, C.cajan_45490,
C.cajan_23162, C.cajan_23661, C.cajan_20928, C.cajan_06966, C.cajan_17331, C.cajan_21178, C.cajan_09327, C.cajan_28489, C.cajan_32438, C.cajan_42969, C.cajan_19117, C.cajan_28048, C.cajan_46011, C.cajan_33397, C.cajan_18005, C.cajan_07947, C.cajan_16446, C.cajan_23578, C.cajan_20840, C.cajan_23789, C.cajan_08691, C.cajan_29561, C.cajan_03614, C.cajan_07209, C.cajan_45630,
C.cajan_02766, C.cajan_30570, C.cajan_14620, C.cajan_42958, C.cajan_11314, C.cajan_33687, C.cajan_15926, C.cajan_05891, C.cajan_04367, C.cajan_29141, C.cajan_09186, C.cajan_39711, C.cajan_11983, C.cajan_31645, C.cajan_17941, C.cajan_20862, C.cajan_45694, C.cajan_38887, C.cajan_07483, C.cajan_03532, C.cajan_19363, C.cajan_25813, C.cajan_28859, C.cajan_12496, C.cajan_20466,
C.cajan_35249, C.cajan_33561, C.cajan_45203, C.cajan_26844, C.cajan_21318, C.cajan_25018, C.cajan_13643, C.cajan_25525, C.cajan_21274, C.cajan_16561, C.cajan_10312, C.cajan_43656, C.cajan_23386, C.cajan_17513, C.cajan_18435, C.cajan_29908, C.cajan_41110, C.cajan_45841, C.cajan_26562, C.cajan_45086, C.cajan_44799, C.cajan_24150, C.cajan_01485, C.cajan_15159, C.cajan_24650,
C.cajan_21244, C.cajan_08171, C.cajan_01702, C.cajan_18465, C.cajan_33483, C.cajan_03359, C.cajan_17254, C.cajan_06608, C.cajan_21462, C.cajan_39068, C.cajan_07063, C.cajan_08275, C.cajan_00079, C.cajan_36907, C.cajan_04347

Targets with a motif in a conserved element (1365):
C.cajan_43296, C.cajan_30715, C.cajan_38743, C.cajan_15623, C.cajan_35831, C.cajan_28152, C.cajan_18700, C.cajan_19023, C.cajan_42716, C.cajan_35118, C.cajan_34726, C.cajan_45267, C.cajan_32413, C.cajan_07056, C.cajan_03807, C.cajan_09145, C.cajan_02741, C.cajan_18064, C.cajan_22663, C.cajan_20860, C.cajan_04020, C.cajan_27744, C.cajan_14813, C.cajan_28318, C.cajan_33351,
C.cajan_22282, C.cajan_05828, C.cajan_29652, C.cajan_23335, C.cajan_08647, C.cajan_38960, C.cajan_03643, C.cajan_28022, C.cajan_10573, C.cajan_27398, C.cajan_20689, C.cajan_05834, C.cajan_09211, C.cajan_18179, C.cajan_17239, C.cajan_21182, C.cajan_24537, C.cajan_01443, C.cajan_09967, C.cajan_18201, C.cajan_05544, C.cajan_14458, C.cajan_27087, C.cajan_35404, C.cajan_45515,
C.cajan_11038, C.cajan_12791, C.cajan_43358, C.cajan_17074, C.cajan_21626, C.cajan_40078, C.cajan_30010, C.cajan_10868, C.cajan_33857, C.cajan_10791, C.cajan_17132, C.cajan_25555, C.cajan_12874, C.cajan_03668, C.cajan_01037, C.cajan_19845, C.cajan_22422, C.cajan_20950, C.cajan_31657, C.cajan_30071, C.cajan_38510, C.cajan_22125, C.cajan_12579, C.cajan_22403, C.cajan_07197,
C.cajan_30166, C.cajan_34434, C.cajan_05442, C.cajan_13216, C.cajan_13500, C.cajan_35596, C.cajan_20867, C.cajan_28054, C.cajan_09391, C.cajan_06040, C.cajan_06931, C.cajan_01653, C.cajan_12900, C.cajan_15051, C.cajan_09644, C.cajan_20538, C.cajan_06837, C.cajan_10633, C.cajan_00962, C.cajan_00803, C.cajan_35648, C.cajan_17576, C.cajan_07589, C.cajan_07314, C.cajan_12649,
C.cajan_44178, C.cajan_19925, C.cajan_32351, C.cajan_25427, C.cajan_40532, C.cajan_34028, C.cajan_37746, C.cajan_19615, C.cajan_26453, C.cajan_42067, C.cajan_37537, C.cajan_26092, C.cajan_23928, C.cajan_41645, C.cajan_08973, C.cajan_19002, C.cajan_12506, C.cajan_21183, C.cajan_33659, C.cajan_23042, C.cajan_20905, C.cajan_31756, C.cajan_21739, C.cajan_27918, C.cajan_33572,
C.cajan_45837, C.cajan_27119, C.cajan_33813, C.cajan_31958, C.cajan_41078, C.cajan_20737, C.cajan_31975, C.cajan_14421, C.cajan_08600, C.cajan_16332, C.cajan_02898, C.cajan_24371, C.cajan_04117, C.cajan_07421, C.cajan_13987, C.cajan_43854, C.cajan_00170, C.cajan_07531, C.cajan_33588, C.cajan_25698, C.cajan_34897, C.cajan_12224, C.cajan_40141, C.cajan_05168, C.cajan_22099,
C.cajan_48064, C.cajan_00287, C.cajan_36094, C.cajan_18276, C.cajan_36571, C.cajan_24724, C.cajan_29535, C.cajan_41797, C.cajan_03978, C.cajan_12349, C.cajan_10613, C.cajan_14521, C.cajan_31580, C.cajan_29453, C.cajan_01723, C.cajan_14500, C.cajan_34160, C.cajan_06604, C.cajan_21856, C.cajan_09363, C.cajan_13040, C.cajan_30165, C.cajan_02784, C.cajan_05115, C.cajan_17224,
C.cajan_06890, C.cajan_31635, C.cajan_37287, C.cajan_16279, C.cajan_07466, C.cajan_02969, C.cajan_11527, C.cajan_31776, C.cajan_42227, C.cajan_43181, C.cajan_36599, C.cajan_26413, C.cajan_10459, C.cajan_24858, C.cajan_23808, C.cajan_10469, C.cajan_14469, C.cajan_09245, C.cajan_07769, C.cajan_38162, C.cajan_05839, C.cajan_21588, C.cajan_29457, C.cajan_18328, C.cajan_33810,
C.cajan_33812, C.cajan_22611, C.cajan_07116, C.cajan_21190, C.cajan_25668, C.cajan_19433, C.cajan_01391, C.cajan_45207, C.cajan_02678, C.cajan_21032, C.cajan_00179, C.cajan_22402, C.cajan_06626, C.cajan_24169, C.cajan_11296, C.cajan_43529, C.cajan_01033, C.cajan_21924, C.cajan_05450, C.cajan_07668, C.cajan_48437, C.cajan_10374, C.cajan_32801, C.cajan_25912, C.cajan_27023,
C.cajan_24133, C.cajan_03960, C.cajan_06196, C.cajan_17070, C.cajan_03640, C.cajan_08940, C.cajan_24055, C.cajan_02933, C.cajan_07145, C.cajan_43136, C.cajan_13238, C.cajan_18199, C.cajan_26473, C.cajan_31963, C.cajan_20679, C.cajan_12440, C.cajan_00617, C.cajan_13932, C.cajan_35100, C.cajan_03503, C.cajan_39178, C.cajan_07450, C.cajan_29151, C.cajan_15127, C.cajan_01446,
C.cajan_09563, C.cajan_30078, C.cajan_10095, C.cajan_41848, C.cajan_36426, C.cajan_05791, C.cajan_10044, C.cajan_01636, C.cajan_19723, C.cajan_30932, C.cajan_11745, C.cajan_19313, C.cajan_40005, C.cajan_07505, C.cajan_04273, C.cajan_15153, C.cajan_42268, C.cajan_18274, C.cajan_40843, C.cajan_12442, C.cajan_14868, C.cajan_10407, C.cajan_20965, C.cajan_03216, C.cajan_19686,
C.cajan_46205, C.cajan_40594, C.cajan_41926, C.cajan_17881, C.cajan_21745, C.cajan_25508, C.cajan_21181, C.cajan_10088, C.cajan_03653, C.cajan_12626, C.cajan_36424, C.cajan_18719, C.cajan_28793, C.cajan_25737, C.cajan_16001, C.cajan_18936, C.cajan_12803, C.cajan_35526, C.cajan_07487, C.cajan_05704, C.cajan_02934, C.cajan_29183, C.cajan_29518, C.cajan_07418, C.cajan_17050,
C.cajan_11784, C.cajan_44322, C.cajan_20443, C.cajan_31327, C.cajan_23778, C.cajan_27393, C.cajan_17220, C.cajan_25562, C.cajan_40967, C.cajan_41094, C.cajan_27309, C.cajan_39408, C.cajan_11443, C.cajan_12303, C.cajan_07229, C.cajan_09900, C.cajan_45312, C.cajan_12940, C.cajan_39405, C.cajan_43733, C.cajan_36035, C.cajan_00910, C.cajan_43017, C.cajan_43373, C.cajan_24738,
C.cajan_07425, C.cajan_05603, C.cajan_34686, C.cajan_28780, C.cajan_08841, C.cajan_25735, C.cajan_00816, C.cajan_23873, C.cajan_21437, C.cajan_05077, C.cajan_29783, C.cajan_10723, C.cajan_33118, C.cajan_13535, C.cajan_28825, C.cajan_09725, C.cajan_24727, C.cajan_19865, C.cajan_24831, C.cajan_31779, C.cajan_18864, C.cajan_11860, C.cajan_17204, C.cajan_37922, C.cajan_15679,
C.cajan_10975, C.cajan_09258, C.cajan_16511, C.cajan_06937, C.cajan_29215, C.cajan_33556, C.cajan_38117, C.cajan_41693, C.cajan_01901, C.cajan_00593, C.cajan_10076, C.cajan_10962, C.cajan_31553, C.cajan_00187, C.cajan_33012, C.cajan_06983, C.cajan_01676, C.cajan_22902, C.cajan_00954, C.cajan_00971, C.cajan_27641, C.cajan_09652, C.cajan_14567, C.cajan_39771, C.cajan_10958,
C.cajan_06712, C.cajan_11248, C.cajan_24024, C.cajan_20687, C.cajan_07212, C.cajan_48074, C.cajan_38025, C.cajan_12508, C.cajan_12503, C.cajan_03549, C.cajan_23102, C.cajan_24687, C.cajan_18225, C.cajan_08447, C.cajan_00726, C.cajan_29408, C.cajan_09478, C.cajan_16519, C.cajan_16236, C.cajan_03976, C.cajan_00388, C.cajan_19783, C.cajan_19275, C.cajan_40117, C.cajan_15673,
C.cajan_28491, C.cajan_19483, C.cajan_45700, C.cajan_33059, C.cajan_37225, C.cajan_46379, C.cajan_08519, C.cajan_26317, C.cajan_25584, C.cajan_09988, C.cajan_36139, C.cajan_08952, C.cajan_08205, C.cajan_02304, C.cajan_07931, C.cajan_00554, C.cajan_22549, C.cajan_14055, C.cajan_36040, C.cajan_42485, C.cajan_22419, C.cajan_41467, C.cajan_29947, C.cajan_18191, C.cajan_12546,
C.cajan_37612, C.cajan_12691, C.cajan_26105, C.cajan_25482, C.cajan_02240, C.cajan_09859, C.cajan_07036, C.cajan_41970, C.cajan_00340, C.cajan_06940, C.cajan_02979, C.cajan_16842, C.cajan_31945, C.cajan_37595, C.cajan_39955, C.cajan_45211, C.cajan_17902, C.cajan_09511, C.cajan_11476, C.cajan_26961, C.cajan_45451, C.cajan_32211, C.cajan_36765, C.cajan_19963, C.cajan_22378,
C.cajan_21341, C.cajan_10289, C.cajan_29838, C.cajan_21840, C.cajan_07078, C.cajan_10840, C.cajan_23889, C.cajan_06122, C.cajan_06650, C.cajan_05656, C.cajan_09114, C.cajan_21247, C.cajan_20944, C.cajan_07307, C.cajan_12584, C.cajan_10368, C.cajan_04132, C.cajan_32092, C.cajan_25279, C.cajan_00403, C.cajan_05125, C.cajan_29255, C.cajan_11858, C.cajan_32145, C.cajan_16612,
C.cajan_07132, C.cajan_34917, C.cajan_06032, C.cajan_35299, C.cajan_19884, C.cajan_40896, C.cajan_34436, C.cajan_26014, C.cajan_32627, C.cajan_29208, C.cajan_27932, C.cajan_14894, C.cajan_08411, C.cajan_36453, C.cajan_03703, C.cajan_24716, C.cajan_19065, C.cajan_09190, C.cajan_18757, C.cajan_12636, C.cajan_10588, C.cajan_21045, C.cajan_40765, C.cajan_21393, C.cajan_09201,
C.cajan_25981, C.cajan_06906, C.cajan_08057, C.cajan_03814, C.cajan_15432, C.cajan_34116, C.cajan_25963, C.cajan_05059, C.cajan_06007, C.cajan_23039, C.cajan_03681, C.cajan_39641, C.cajan_44559, C.cajan_04296, C.cajan_27447, C.cajan_21071, C.cajan_06266, C.cajan_04588, C.cajan_42224, C.cajan_17761, C.cajan_36319, C.cajan_15876, C.cajan_21473, C.cajan_02680, C.cajan_16563,
C.cajan_23152, C.cajan_14507, C.cajan_34794, C.cajan_39936, C.cajan_30427, C.cajan_43345, C.cajan_38513, C.cajan_13099, C.cajan_21779, C.cajan_12774, C.cajan_46133, C.cajan_32223, C.cajan_38362, C.cajan_21875, C.cajan_39744, C.cajan_47799, C.cajan_42633, C.cajan_07949, C.cajan_31841, C.cajan_15416, C.cajan_13601, C.cajan_10762, C.cajan_06094, C.cajan_30680, C.cajan_04107,
C.cajan_17605, C.cajan_20947, C.cajan_24999, C.cajan_03464, C.cajan_10094, C.cajan_41588, C.cajan_08116, C.cajan_13489, C.cajan_30018, C.cajan_05920, C.cajan_32993, C.cajan_27605, C.cajan_21390, C.cajan_05261, C.cajan_19594, C.cajan_16917, C.cajan_23805, C.cajan_09183, C.cajan_26820, C.cajan_15737, C.cajan_31382, C.cajan_37918, C.cajan_36119, C.cajan_00062, C.cajan_28161,
C.cajan_05644, C.cajan_18976, C.cajan_08059, C.cajan_35282, C.cajan_09226, C.cajan_19894, C.cajan_26020, C.cajan_44228, C.cajan_05878, C.cajan_15977, C.cajan_08231, C.cajan_03912, C.cajan_38068, C.cajan_00595, C.cajan_03403, C.cajan_15089, C.cajan_07500, C.cajan_06502, C.cajan_24476, C.cajan_15646, C.cajan_04249, C.cajan_15742, C.cajan_36352, C.cajan_01829, C.cajan_47362,
C.cajan_24474, C.cajan_26208, C.cajan_29152, C.cajan_25149, C.cajan_10675, C.cajan_10007, C.cajan_15537, C.cajan_13788, C.cajan_33271, C.cajan_01506, C.cajan_31774, C.cajan_38361, C.cajan_28292, C.cajan_02841, C.cajan_06359, C.cajan_26164, C.cajan_13073, C.cajan_09194, C.cajan_06757, C.cajan_33503, C.cajan_16751, C.cajan_43350, C.cajan_11572, C.cajan_32618, C.cajan_07592,
C.cajan_21481, C.cajan_18209, C.cajan_31928, C.cajan_35806, C.cajan_12140, C.cajan_17004, C.cajan_31769, C.cajan_27569, C.cajan_37375, C.cajan_30375, C.cajan_09550, C.cajan_33539, C.cajan_15961, C.cajan_20811, C.cajan_19581, C.cajan_36266, C.cajan_28729, C.cajan_37122, C.cajan_28759, C.cajan_15457, C.cajan_14107, C.cajan_01889, C.cajan_08452, C.cajan_25144, C.cajan_21722,
C.cajan_02493, C.cajan_18536, C.cajan_12544, C.cajan_41107, C.cajan_25848, C.cajan_10836, C.cajan_39567, C.cajan_18166, C.cajan_00808, C.cajan_10716, C.cajan_16323, C.cajan_24659, C.cajan_39627, C.cajan_06337, C.cajan_03772, C.cajan_29495, C.cajan_32371, C.cajan_28444, C.cajan_05688, C.cajan_09281, C.cajan_36834, C.cajan_38486, C.cajan_14006, C.cajan_19085, C.cajan_37393,
C.cajan_32964, C.cajan_02908, C.cajan_17632, C.cajan_00556, C.cajan_07518, C.cajan_21852, C.cajan_40766, C.cajan_02335, C.cajan_11458, C.cajan_31913, C.cajan_41444, C.cajan_16238, C.cajan_19499, C.cajan_30924, C.cajan_12968, C.cajan_14428, C.cajan_14725, C.cajan_06975, C.cajan_25711, C.cajan_30187, C.cajan_21821, C.cajan_03921, C.cajan_00304, C.cajan_09506, C.cajan_26169,
C.cajan_06855, C.cajan_02618, C.cajan_12896, C.cajan_36097, C.cajan_22832, C.cajan_10709, C.cajan_46073, C.cajan_21301, C.cajan_07275, C.cajan_31089, C.cajan_38058, C.cajan_20903, C.cajan_29428, C.cajan_20996, C.cajan_22451, C.cajan_19948, C.cajan_06899, C.cajan_29750, C.cajan_38788, C.cajan_18725, C.cajan_25670, C.cajan_12606, C.cajan_01849, C.cajan_21484, C.cajan_10899,
C.cajan_02620, C.cajan_26001, C.cajan_02323, C.cajan_17731, C.cajan_02939, C.cajan_37847, C.cajan_06973, C.cajan_34345, C.cajan_22423, C.cajan_08996, C.cajan_22111, C.cajan_13833, C.cajan_34177, C.cajan_07299, C.cajan_10833, C.cajan_27255, C.cajan_01596, C.cajan_18804, C.cajan_31251, C.cajan_39536, C.cajan_09117, C.cajan_20740, C.cajan_26016, C.cajan_30079, C.cajan_00113,
C.cajan_03630, C.cajan_21198, C.cajan_23863, C.cajan_13163, C.cajan_04256, C.cajan_03624, C.cajan_41718, C.cajan_01670, C.cajan_25530, C.cajan_17209, C.cajan_38230, C.cajan_12049, C.cajan_25675, C.cajan_05773, C.cajan_32944, C.cajan_33738, C.cajan_14743, C.cajan_39271, C.cajan_05781, C.cajan_21594, C.cajan_14196, C.cajan_36013, C.cajan_17908, C.cajan_20714, C.cajan_38304,
C.cajan_16819, C.cajan_04255, C.cajan_20513, C.cajan_08073, C.cajan_40067, C.cajan_40829, C.cajan_10523, C.cajan_17068, C.cajan_13540, C.cajan_29730, C.cajan_01890, C.cajan_26316, C.cajan_28613, C.cajan_42773, C.cajan_30633, C.cajan_21589, C.cajan_35363, C.cajan_30808, C.cajan_38714, C.cajan_33844, C.cajan_05035, C.cajan_11697, C.cajan_24647, C.cajan_00955, C.cajan_21332,
C.cajan_39010, C.cajan_34267, C.cajan_09349, C.cajan_01388, C.cajan_15980, C.cajan_27787, C.cajan_23748, C.cajan_19341, C.cajan_05706, C.cajan_06903, C.cajan_15180, C.cajan_09643, C.cajan_30072, C.cajan_16299, C.cajan_37762, C.cajan_29708, C.cajan_35226, C.cajan_27993, C.cajan_38078, C.cajan_06565, C.cajan_02258, C.cajan_19063, C.cajan_33858, C.cajan_38763, C.cajan_07184,
C.cajan_24527, C.cajan_03746, C.cajan_30614, C.cajan_35776, C.cajan_33933, C.cajan_37897, C.cajan_24023, C.cajan_09546, C.cajan_37606, C.cajan_29037, C.cajan_17333, C.cajan_29085, C.cajan_12855, C.cajan_04096, C.cajan_07024, C.cajan_27701, C.cajan_12617, C.cajan_29147, C.cajan_26177, C.cajan_10406, C.cajan_04755, C.cajan_28144, C.cajan_33445, C.cajan_35720, C.cajan_21731,
C.cajan_18648, C.cajan_07476, C.cajan_04108, C.cajan_19653, C.cajan_07477, C.cajan_06394, C.cajan_29166, C.cajan_12975, C.cajan_36409, C.cajan_38066, C.cajan_41042, C.cajan_26971, C.cajan_26602, C.cajan_23518, C.cajan_19039, C.cajan_23378, C.cajan_19929, C.cajan_00677, C.cajan_37376, C.cajan_32241, C.cajan_30497, C.cajan_11723, C.cajan_05994, C.cajan_14596, C.cajan_27307,
C.cajan_39374, C.cajan_06014, C.cajan_23033, C.cajan_19484, C.cajan_07848, C.cajan_10242, C.cajan_08454, C.cajan_13711, C.cajan_32638, C.cajan_40611, C.cajan_19883, C.cajan_29825, C.cajan_11865, C.cajan_11520, C.cajan_36473, C.cajan_01530, C.cajan_18903, C.cajan_19563, C.cajan_20844, C.cajan_21440, C.cajan_09545, C.cajan_00597, C.cajan_27299, C.cajan_02970, C.cajan_09930,
C.cajan_05459, C.cajan_21490, C.cajan_18110, C.cajan_01572, C.cajan_21822, C.cajan_23781, C.cajan_33126, C.cajan_02769, C.cajan_21187, C.cajan_09477, C.cajan_32237, C.cajan_07605, C.cajan_17055, C.cajan_05323, C.cajan_34908, C.cajan_44781, C.cajan_27384, C.cajan_03656, C.cajan_27683, C.cajan_11846, C.cajan_31933, C.cajan_27476, C.cajan_27958, C.cajan_22332, C.cajan_24013,
C.cajan_20790, C.cajan_17001, C.cajan_35523, C.cajan_06401, C.cajan_27945, C.cajan_19432, C.cajan_07521, C.cajan_04457, C.cajan_03110, C.cajan_02501, C.cajan_14036, C.cajan_10234, C.cajan_23822, C.cajan_33137, C.cajan_31329, C.cajan_18262, C.cajan_39625, C.cajan_13852, C.cajan_15272, C.cajan_31482, C.cajan_41603, C.cajan_24067, C.cajan_40636, C.cajan_07458, C.cajan_42718,
C.cajan_09559, C.cajan_23915, C.cajan_44636, C.cajan_09803, C.cajan_07193, C.cajan_10138, C.cajan_20847, C.cajan_05716, C.cajan_29112, C.cajan_29353, C.cajan_04548, C.cajan_26300, C.cajan_05264, C.cajan_07858, C.cajan_42046, C.cajan_01570, C.cajan_41157, C.cajan_14729, C.cajan_12415, C.cajan_27138, C.cajan_32186, C.cajan_23040, C.cajan_12105, C.cajan_05041, C.cajan_39852,
C.cajan_21229, C.cajan_36390, C.cajan_28835, C.cajan_07485, C.cajan_07987, C.cajan_38167, C.cajan_21519, C.cajan_00512, C.cajan_13633, C.cajan_38531, C.cajan_08143, C.cajan_09068, C.cajan_35356, C.cajan_42563, C.cajan_40181, C.cajan_42336, C.cajan_32780, C.cajan_11002, C.cajan_20239, C.cajan_39141, C.cajan_18251, C.cajan_18781, C.cajan_21033, C.cajan_03149, C.cajan_15291,
C.cajan_32629, C.cajan_37648, C.cajan_27256, C.cajan_22755, C.cajan_32590, C.cajan_24983, C.cajan_25827, C.cajan_24447, C.cajan_11440, C.cajan_03198, C.cajan_24664, C.cajan_32672, C.cajan_03623, C.cajan_34153, C.cajan_30211, C.cajan_35454, C.cajan_03196, C.cajan_34550, C.cajan_20617, C.cajan_29447, C.cajan_16574, C.cajan_29935, C.cajan_21255, C.cajan_29100, C.cajan_06709,
C.cajan_28950, C.cajan_10426, C.cajan_16505, C.cajan_37194, C.cajan_13694, C.cajan_11763, C.cajan_25997, C.cajan_09344, C.cajan_29948, C.cajan_01684, C.cajan_21211, C.cajan_29901, C.cajan_04381, C.cajan_09172, C.cajan_14250, C.cajan_24123, C.cajan_01908, C.cajan_34953, C.cajan_05845, C.cajan_34038, C.cajan_41649, C.cajan_27933, C.cajan_09812, C.cajan_37308, C.cajan_38082,
C.cajan_27597, C.cajan_16427, C.cajan_05500, C.cajan_09395, C.cajan_16647, C.cajan_33258, C.cajan_03930, C.cajan_10863, C.cajan_26951, C.cajan_08382, C.cajan_45877, C.cajan_05624, C.cajan_42815, C.cajan_05478, C.cajan_05308, C.cajan_36586, C.cajan_29034, C.cajan_06030, C.cajan_26850, C.cajan_07758, C.cajan_25620, C.cajan_13794, C.cajan_34528, C.cajan_02667, C.cajan_34215,
C.cajan_13635, C.cajan_21509, C.cajan_23817, C.cajan_45002, C.cajan_16749, C.cajan_26668, C.cajan_21547, C.cajan_12749, C.cajan_01097, C.cajan_24583, C.cajan_11807, C.cajan_11461, C.cajan_39980, C.cajan_09388, C.cajan_24832, C.cajan_26220, C.cajan_19487, C.cajan_22161, C.cajan_23420, C.cajan_13571, C.cajan_27148, C.cajan_29117, C.cajan_18605, C.cajan_35092, C.cajan_07044,
C.cajan_30690, C.cajan_09709, C.cajan_31212, C.cajan_24258, C.cajan_24386, C.cajan_31806, C.cajan_11881, C.cajan_21090, C.cajan_38998, C.cajan_34180, C.cajan_30046, C.cajan_24587, C.cajan_26035, C.cajan_29551, C.cajan_04341, C.cajan_40853, C.cajan_24749, C.cajan_24944, C.cajan_25091, C.cajan_40871, C.cajan_39646, C.cajan_25808, C.cajan_07600, C.cajan_23647, C.cajan_38745,
C.cajan_28537, C.cajan_46853, C.cajan_33337, C.cajan_36855, C.cajan_43610, C.cajan_07327, C.cajan_05961, C.cajan_22968, C.cajan_32090, C.cajan_16840, C.cajan_42772, C.cajan_31552, C.cajan_08044, C.cajan_33563, C.cajan_19459, C.cajan_24103, C.cajan_09753, C.cajan_01610, C.cajan_25855, C.cajan_18640, C.cajan_31456, C.cajan_16783, C.cajan_45885, C.cajan_07072, C.cajan_34129,
C.cajan_40555, C.cajan_13785, C.cajan_38841, C.cajan_34120, C.cajan_41384, C.cajan_12095, C.cajan_23018, C.cajan_22772, C.cajan_31669, C.cajan_10640, C.cajan_38514, C.cajan_07648, C.cajan_25964, C.cajan_42008, C.cajan_09129, C.cajan_38881, C.cajan_03947, C.cajan_05460, C.cajan_27634, C.cajan_24332, C.cajan_00513, C.cajan_18082, C.cajan_33974, C.cajan_25097, C.cajan_28976,
C.cajan_17608, C.cajan_08827, C.cajan_12605, C.cajan_17518, C.cajan_21510, C.cajan_23813, C.cajan_44370, C.cajan_31291, C.cajan_13562, C.cajan_29424, C.cajan_11044, C.cajan_00064, C.cajan_05810, C.cajan_26559, C.cajan_12320, C.cajan_03412, C.cajan_18451, C.cajan_08737, C.cajan_01254, C.cajan_40507, C.cajan_29812, C.cajan_13486, C.cajan_07784, C.cajan_00061, C.cajan_00931,
C.cajan_01772, C.cajan_32762, C.cajan_17032, C.cajan_21603, C.cajan_02506, C.cajan_05426, C.cajan_34064, C.cajan_09218, C.cajan_38967, C.cajan_29864, C.cajan_12294, C.cajan_34688, C.cajan_36153, C.cajan_31880, C.cajan_09539, C.cajan_44520, C.cajan_08738, C.cajan_03472, C.cajan_36459, C.cajan_15923, C.cajan_21827, C.cajan_22788, C.cajan_41619, C.cajan_10155, C.cajan_11485,
C.cajan_14873, C.cajan_46454, C.cajan_36783, C.cajan_30679, C.cajan_41886, C.cajan_20356, C.cajan_24729, C.cajan_06523, C.cajan_05425, C.cajan_18955, C.cajan_38204, C.cajan_03711, C.cajan_16695, C.cajan_05197, C.cajan_23884, C.cajan_03006, C.cajan_39382, C.cajan_28451, C.cajan_07606, C.cajan_24737, C.cajan_03731, C.cajan_18811, C.cajan_40300, C.cajan_09569, C.cajan_01958,
C.cajan_09231, C.cajan_12371, C.cajan_18595, C.cajan_04384, C.cajan_05679, C.cajan_20256, C.cajan_05381, C.cajan_01259, C.cajan_28319, C.cajan_18602, C.cajan_43251, C.cajan_41155, C.cajan_44529, C.cajan_08457, C.cajan_20817, C.cajan_12486, C.cajan_29099, C.cajan_31965, C.cajan_06718, C.cajan_38178, C.cajan_21853, C.cajan_41850, C.cajan_07736, C.cajan_27120, C.cajan_11948,
C.cajan_19467, C.cajan_26835, C.cajan_05475, C.cajan_40830, C.cajan_18720, C.cajan_08598, C.cajan_13368, C.cajan_06845, C.cajan_13376, C.cajan_13005, C.cajan_20852, C.cajan_04250, C.cajan_31665, C.cajan_29446, C.cajan_03966, C.cajan_10233, C.cajan_07196, C.cajan_03652, C.cajan_09689, C.cajan_09334, C.cajan_09504, C.cajan_24062, C.cajan_39539, C.cajan_29257, C.cajan_07481,
C.cajan_04259, C.cajan_35511, C.cajan_35595, C.cajan_08637, C.cajan_24269, C.cajan_17954, C.cajan_05775, C.cajan_33401, C.cajan_20699, C.cajan_35064, C.cajan_22171, C.cajan_23926, C.cajan_24785, C.cajan_28168, C.cajan_33553, C.cajan_06286, C.cajan_01313, C.cajan_00038, C.cajan_21810, C.cajan_22895, C.cajan_28796, C.cajan_24603, C.cajan_10582, C.cajan_26538, C.cajan_09456,
C.cajan_33049, C.cajan_10604, C.cajan_14446, C.cajan_20418, C.cajan_21309, C.cajan_29149, C.cajan_19533, C.cajan_06309, C.cajan_19971, C.cajan_09161, C.cajan_29015, C.cajan_04032, C.cajan_27292, C.cajan_30009, C.cajan_22354, C.cajan_37883, C.cajan_21652, C.cajan_26992, C.cajan_12585, C.cajan_39654, C.cajan_34402, C.cajan_27322, C.cajan_40054, C.cajan_21057, C.cajan_23532,
C.cajan_11459, C.cajan_27906, C.cajan_18137, C.cajan_43016, C.cajan_19667, C.cajan_16458, C.cajan_36480, C.cajan_37967, C.cajan_07927, C.cajan_27181, C.cajan_05787, C.cajan_02246, C.cajan_27093, C.cajan_33116, C.cajan_01322

Regulon: C.cajan_18251 targets
